Coenzyme F0 biosynthesis in Nocardia yunnanensis

Class: Cofactor biosynthesis. Proteins placed by automatic annotation (unreviewed entries).

Member: 5-amino-6-(D-ribitylamino)uracil--L-tyrosine 4-hydroxyphenyl transferase (EC 2.5.1.147); 7,8-didemethyl-8-hydroxy-5-deazariboflavin synthase (EC 4.3.1.32). Genes: D7D52_01405 (A0A386ZMS1)
  5-amino-6-(D-ribitylamino)uracil + L-tyrosine + S-adenosyl-L-methionine = 5-amino-5-(4-hydroxybenzyl)-6-(D-ribitylimino)-5,6-dihydrouracil + 2-iminoacetate + 5'-deoxyadenosine + L-methionine + H(+) [RHEA:55200]
  5-amino-5-(4-hydroxybenzyl)-6-(D-ribitylimino)-5,6-dihydrouracil + S-adenosyl-L-methionine = 7,8-didemethyl-8-hydroxy-5-deazariboflavin + 5'-deoxyadenosine + L-methionine + NH4(+) + H(+) [RHEA:55204]
